A KEGG organism pathway
Organism: Methylomonas paludis (Prokaryotes > Bacteria > other Gammaproteobacteria > Methylomonas)
The steps and any description are KEGG's general ones. This genome's genes are matched to them by orthology.

Reaction sequence 1 (genes listed for only part of it):
1. Triacylglycerol => 1,2-Diacyl-sn-glycerol. Triacylglycerol + H2O <=> 1,2-Diacyl-sn-glycerol + Fatty acid (R02250, EC 3.1.1.3). Catalysed by triacylglycerol lipase: KEF85_04435.
2. 1,2-Diacyl-sn-glycerol => 1-Acylglycerol. 1,2-Diacyl-sn-glycerol + H2O <=> 1-Acylglycerol + Fatty acid (R02687, EC 3.1.1.3). Catalysed by triacylglycerol lipase: KEF85_04435.
3. 1-Acylglycerol => Glycerol. Reaction R01351. No gene is listed for this step.

Further reactions:
* 1-Acyl-sn-glycerol 3-phosphate => Phosphatidate. Phosphatidate + CoA <=> 1-Acyl-sn-glycerol 3-phosphate + Acyl-CoA (R02241, EC 2.3.1.51). Catalysed by 1-acyl-sn-glycerol-3-phosphate acyltransferase: KEF85_16305.
* Acyl phosphate + sn-Glycerol 3-phosphate => 1-Acyl-sn-glycerol 3-phosphate. Acyl phosphate + sn-Glycerol 3-phosphate <=> 1-Acyl-sn-glycerol 3-phosphate + Orthophosphate (R12241, EC 2.3.1.275). Catalysed by acyl phosphate:glycerol-3-phosphate acyltransferase: plsY (KEF85_14085).
* 1,2-Diacyl-sn-glycerol => Phosphatidate. ATP + 1,2-Diacyl-sn-glycerol <=> ADP + Phosphatidate (R02240, EC 2.7.1.107). Catalysed by diacylglycerol kinase (ATP): KEF85_02055.
* Glycerone => Glycerone phosphate. Phosphoenolpyruvate + Glycerone <=> Pyruvate + Glycerone phosphate (R01012, EC 2.7.1.121). Catalysed by phosphoenolpyruvate---glycerone phosphotransferase subunit DhaK: dhaK (KEF85_07340); phosphoenolpyruvate---glycerone phosphotransferase subunit DhaL: dhaL (KEF85_07350).
* D-Glycerate => 2-Phospho-D-glycerate. D-Glycerate + ATP <=> 2-Phospho-D-glycerate + ADP (R08572, EC 2.7.1.165). Catalysed by glycerate 2-kinase: KEF85_02435.
* Glycerol <=> D-Glyceraldehyde. Glycerol + NADP+ <=> D-Glyceraldehyde + NADPH + H+ (R01041, EC 1.1.1.2). Catalysed by alcohol dehydrogenase (NADP+): KEF85_07995, KEF85_09605.
* Acyl-[acyl-carrier protein] => Acyl phosphate. Acyl-[acyl-carrier protein] + Orthophosphate <=> Acyl phosphate + Acyl-carrier protein (R12240, EC 2.3.1.274). Catalysed by phosphate acyltransferase: plsX (KEF85_12955).

The pathway described above: Glycerolipid metabolism - Methylomonas paludis
KEGG pathway mpad00561
Class: Metabolism > Lipid metabolism
